Trehalose biosynthesis in Tsukamurella sputi

Class: Glycan biosynthesis. Proteins placed by automatic annotation (unreviewed entries).

Member: trehalose-phosphatase (EC 3.1.3.12). Genes: otsB (FK268_12485, A0A5C5RQH1)
  alpha,alpha-trehalose 6-phosphate + H2O = alpha,alpha-trehalose + phosphate [RHEA:23420]
Other members. Genes: treZ (FK268_06620, A0A5C5RQL7)
